MapMan bin: RNA processing > RNA modification > tRNA maturation > tRNA methylation > tRNA cytidine-methyltransferase (TRM4)
Species: Marchantia polymorpha
Database: MapMan bin assignment (MapMan store resource 538)
Identifier: 16.2.4.12.9
Parent bin: RNA processing > RNA modification > tRNA maturation > tRNA methylation

Genes assigned to this bin (1):
- mapoly0022s0008
